Organism: Sphaerochaeta globosa str. Buddy. Proteins placed by automatic annotation (unreviewed entries).

Sub-pathway: D-xylulose 5-phosphate from L-arabinose (bacterial route)
Step 1 of 3: L-arabinose isomerase (EC 5.3.1.4). Genes: araA (SpiBuddy_1902, F0RWU5)
  beta-L-arabinopyranose = L-ribulose [RHEA:14821]

Pathway: L-arabinose degradation via L-ribulose (carbohydrate degradation) in Sphaerochaeta globosa str. Buddy.
